Pathway: Lysosome - Mycolicibacterium thermoresistibile
KEGG pathway mthn04142
Organism: Mycolicibacterium thermoresistibile (Prokaryotes > Bacteria > Actinomycetota > Mycolicibacterium)
The steps and any description are KEGG's general ones. This genome's genes are matched to them by orthology.
Class: Cellular Processes > Transport and catabolism

## Genes
* pkn1 (4412656_00965): sulfatase-modifying factor 1 [K13444; EC 1.8.3.7]
* 4412656_04696: Protein of uncharacterised function (DUF1211) [K24915]
